One subsystem of EMBL GEMs Pseudobacteroides cellulosolvens ATCC 35603 DSM 2933, a genome-scale metabolic model of Pseudobacteroides cellulosolvens ATCC 35603 DSM 2933: 121 reactions and 50 genes.
The model file names no subsystems; reactions are grouped by the subsystem or pathway that their identifiers have in BiGG, VMH, KEGG or MetaCyc, so a group may be only a fragment of its pathway.

1. 3-oxoacyl-[acyl-carrier-protein] reductase (n-C4:0), EC 1.1.1.100
   Acetoacetyl-ACP + H+ + NADPH <=> (3R)-3-Hydroxyacyl-[acyl-carrier protein] + NADP+  (cytosol)
   Genes: WP_036943593.1 or WP_036944343.1

2. 3-hydroxyacyl-[acyl-carrier-protein] dehydratase (n-C4:0), EC 4.2.1.58
   (3R)-3-Hydroxyacyl-[acyl-carrier protein] => But-2-enoyl-[acyl-carrier protein] + H2O  (cytosol)
   Genes: WP_036942674.1

3. Enoyl-[acyl-carrier-protein] reductase (NADPH) (n-C4:0), EC 2.3.1.86
   But-2-enoyl-[acyl-carrier protein] + H+ + NADPH => Butyryl-ACP (n-C4:0ACP) + NADP+  (cytosol)

4. 3-oxoacyl-[acyl-carrier-protein] synthase (n-C6:0), EC 2.3.1.86
   Butyryl-ACP (n-C4:0ACP) + H+ + Malonyl-[acyl-carrier protein] => 3-Oxohexanoyl-[acyl-carrier protein] + Acyl carrier protein + CO2  (cytosol)
   Genes: WP_036942220.1 or WP_036944345.1 or WP_081927088.1

5. 3-oxoacyl-[acyl-carrier-protein] reductase (n-C6:0), EC 2.3.1.86
   3-Oxohexanoyl-[acyl-carrier protein] + H+ + NADPH <=> (R)-3-Hydroxyhexanoyl-[acyl-carrier protein] + NADP+  (cytosol)
   Genes: WP_036943593.1 or WP_036944343.1

6. 3-hydroxyacyl-[acyl-carrier-protein] dehydratase (n-C6:0), EC 4.2.1.59
   (R)-3-Hydroxyhexanoyl-[acyl-carrier protein] => H2O + Trans-Hex-2-enoyl-[acyl-carrier protein]  (cytosol)
   Genes: WP_036942674.1

7. Enoyl-[acyl-carrier-protein] reductase (NADH) (n-C6:0), EC 2.3.1.-
   H+ + NADH + Trans-Hex-2-enoyl-[acyl-carrier protein] => Hexanoyl-ACP (n-C6:0ACP) + NAD+  (cytosol)

8. 3-oxoacyl-[acyl-carrier-protein] synthase (n-C8:0), EC 2.3.1.86
   H+ + Hexanoyl-ACP (n-C6:0ACP) + Malonyl-[acyl-carrier protein] => 3-Oxooctanoyl-[acyl-carrier protein] + Acyl carrier protein + CO2  (cytosol)
   Genes: WP_036942220.1 or WP_036944345.1 or WP_081927088.1

9. 3-oxoacyl-[acyl-carrier-protein] reductase (n-C8:0), EC 2.3.1.86
   3-Oxooctanoyl-[acyl-carrier protein] + H+ + NADPH <=> (R)-3-Hydroxyoctanoyl-[acyl-carrier protein] + NADP+  (cytosol)
   Genes: WP_036943593.1 or WP_036944343.1

10. 3-hydroxyacyl-[acyl-carrier-protein] dehydratase (n-C8:0), EC 4.2.1.59
   (R)-3-Hydroxyoctanoyl-[acyl-carrier protein] => H2O + Trans-Oct-2-enoyl-[acyl-carrier protein]  (cytosol)
   Genes: WP_036942674.1

11. Enoyl-[acyl-carrier-protein] reductase (NADH) (n-C8:0), EC 2.3.1.-
   H+ + NADH + Trans-Oct-2-enoyl-[acyl-carrier protein] => NAD+ + Octanoyl-ACP (n-C8:0ACP)  (cytosol)

12. 3-oxoacyl-[acyl-carrier-protein] synthase (n-C10:0), EC 2.3.1.86
   H+ + Malonyl-[acyl-carrier protein] + Octanoyl-ACP (n-C8:0ACP) => 3-Oxodecanoyl-[acyl-carrier protein] + Acyl carrier protein + CO2  (cytosol)
   Genes: WP_036942220.1 or WP_036944345.1 or WP_081927088.1

13. 3-oxoacyl-[acyl-carrier-protein] reductase (n-C10:0), EC 2.3.1.86
   3-Oxodecanoyl-[acyl-carrier protein] + H+ + NADPH <=> (R)-3-Hydroxydecanoyl-[acyl-carrier protein] + NADP+  (cytosol)
   Genes: WP_036943593.1 or WP_036944343.1

14. 3-hydroxyacyl-[acyl-carrier-protein] dehydratase (n-C10:0), EC 4.2.1.59
   (R)-3-Hydroxydecanoyl-[acyl-carrier protein] => H2O + Trans-Dec-2-enoyl-[acyl-carrier protein]  (cytosol)
   Genes: WP_036942674.1

15. Trans-2-decenoyl-ACP isomerase
   Trans-Dec-2-enoyl-[acyl-carrier protein] <=> Cis-dec-3-enoyl-[acyl-carrier protein] (n-C10:1)  (cytosol)
   Genes: WP_036942674.1

16. 3-oxoacyl-[acyl-carrier-protein] synthase (n-C12:1), EC 2.3.1.41
   Cis-dec-3-enoyl-[acyl-carrier protein] (n-C10:1) + H+ + Malonyl-[acyl-carrier protein] => 3-oxo-cis-dodec-5-enoyl-[acyl-carrier protein] + Acyl carrier protein + CO2  (cytosol)
   Genes: WP_036942220.1 or WP_036944345.1 or WP_081927088.1

17. 3-oxoacyl-[acyl-carrier-protein] reductase (n-C12:1), EC 1.1.1.100
   3-oxo-cis-dodec-5-enoyl-[acyl-carrier protein] + H+ + NADPH => (R)-3-hydroxy-cis-dodec-5-enoyl-[acyl-carrier protein] + NADP+  (cytosol)
   Genes: WP_036943593.1 or WP_036944343.1

18. 3-hydroxyacyl-[acyl-carrier-protein] dehydratase (n-C12:1), EC 4.2.1.61
   (R)-3-hydroxy-cis-dodec-5-enoyl-[acyl-carrier protein] => H2O + Trans-3-cis-5-dodecenoyl-[acyl-carrier protein]  (cytosol)
   Genes: WP_036942674.1

19. Enoyl-[acyl-carrier-protein] reductase (NADPH) (n-C12:1), EC 1.3.1.10
   H+ + NADPH + Trans-3-cis-5-dodecenoyl-[acyl-carrier protein] => Cis-dodec-5-enoyl-[acyl-carrier protein] (n-C12:1) + NADP+  (cytosol)

20. 3-oxoacyl-[acyl-carrier-protein] synthase (n-C14:1), EC 2.3.1.41
   Cis-dodec-5-enoyl-[acyl-carrier protein] (n-C12:1) + H+ + Malonyl-[acyl-carrier protein] => 3-oxo-cis-myristol-7-eoyl-[acyl-carrier protein] + Acyl carrier protein + CO2  (cytosol)
   Genes: WP_036942220.1 or WP_036944345.1 or WP_081927088.1

21. 3-oxoacyl-[acyl-carrier-protein] reductase (n-C14:1), EC 1.1.1.100
   3-oxo-cis-myristol-7-eoyl-[acyl-carrier protein] + H+ + NADPH => (R)-3-hydroxy-cis-myristol-7-eoyl-[acyl-carrier protein] + NADP+  (cytosol)
   Genes: WP_036943593.1 or WP_036944343.1

22. 3-hydroxyacyl-[acyl-carrier-protein] dehydratase (n-C14:1), EC 4.2.1.61
   (R)-3-hydroxy-cis-myristol-7-eoyl-[acyl-carrier protein] => H2O + Trans-3-cis-7-myristoleoyl-[acyl-carrier protein]  (cytosol)
   Genes: WP_036942674.1

23. Enoyl-[acyl-carrier-protein] reductase (NADH) (n-C14:1), EC 1.3.1.9
   H+ + NADH + Trans-3-cis-7-myristoleoyl-[acyl-carrier protein] => NAD+ + Cis-tetradec-7-enoyl-[acyl-carrier protein] (n-C14:1)  (cytosol)

24. 3-oxoacyl-[acyl-carrier-protein] synthase (n-C16:1), EC 2.3.1.41
   H+ + Malonyl-[acyl-carrier protein] + Cis-tetradec-7-enoyl-[acyl-carrier protein] (n-C14:1) => 3-oxo-cis-palm-9-eoyl-[acyl-carrier protein] + Acyl carrier protein + CO2  (cytosol)
   Genes: WP_036942220.1 or WP_036944345.1 or WP_081927088.1

25. 3-oxoacyl-[acyl-carrier-protein] reductase (n-C16:1), EC 1.1.1.100
   3-oxo-cis-palm-9-eoyl-[acyl-carrier protein] + H+ + NADPH => (R)-3-hydroxy-cis-palm-9-eoyl-[acyl-carrier protein] + NADP+  (cytosol)
   Genes: WP_036943593.1 or WP_036944343.1

26. 3-hydroxyacyl-[acyl-carrier-protein] dehydratase (n-C16:1), EC 4.2.1.61
   (R)-3-hydroxy-cis-palm-9-eoyl-[acyl-carrier protein] => H2O + Trans-3-cis-9-palmitoleoyl-[acyl-carrier protein]  (cytosol)
   Genes: WP_036942674.1

27. Enoyl-[acyl-carrier-protein] reductase (NADH) (n-C16:1), EC 1.3.1.9
   H+ + NADH + Trans-3-cis-9-palmitoleoyl-[acyl-carrier protein] => Cis-hexadec-9-enoyl-[acyl-carrier protein] (n-C16:1) + NAD+  (cytosol)

28. 3-oxoacyl-[acyl-carrier-protein] synthase (n-C18:1), EC 2.3.1.179
   H+ + Cis-hexadec-9-enoyl-[acyl-carrier protein] (n-C16:1) + Malonyl-[acyl-carrier protein] => 3-oxo-cis-vacc-11-enoyl-[acyl-carrier protein] + Acyl carrier protein + CO2  (cytosol)
   Genes: WP_036942220.1 or WP_036944345.1 or WP_081927088.1

29. 3-oxoacyl-[acyl-carrier-protein] reductase (n-C18:1), EC 1.1.1.100
   3-oxo-cis-vacc-11-enoyl-[acyl-carrier protein] + H+ + NADPH => (R)-3-hydroxy-cis-vacc-11-enoyl-[acyl-carrier protein] + NADP+  (cytosol)
   Genes: WP_036943593.1 or WP_036944343.1

30. 3-hydroxyacyl-[acyl-carrier-protein] dehydratase (n-C18:1), EC 4.2.1.61
   (R)-3-hydroxy-cis-vacc-11-enoyl-[acyl-carrier protein] => H2O + Trans-3-cis-11-vacceoyl-[acyl-carrier protein]  (cytosol)
   Genes: WP_036942674.1

31. Enoyl-[acyl-carrier-protein] reductase (NADH) (n-C18:1), EC 1.3.1.9
   H+ + NADH + Trans-3-cis-11-vacceoyl-[acyl-carrier protein] => NAD+ + Cis-octadec-11-enoyl-[acyl-carrier protein] (n-C18:1)  (cytosol)

32. Acyl-[acyl-carrier-protein] synthetase (n-C14:0), EC 6.2.1.20
   Acyl carrier protein + ATP + Tetradecanoate (n-C14:0) => AMP + Myristoyl-ACP (n-C14:0ACP) + Diphosphate  (cytosol)
   Genes: WP_036940073.1

33. 3-oxoacyl-[acyl-carrier-protein] synthase (n-C16:0), EC 2.3.1.86
   H+ + Malonyl-[acyl-carrier protein] + Myristoyl-ACP (n-C14:0ACP) => 3-Oxohexadecanoyl-[acyl-carrier protein] + Acyl carrier protein + CO2  (cytosol)
   Genes: WP_036942220.1 or WP_036944345.1 or WP_081927088.1

34. 3-oxoacyl-[acyl-carrier-protein] reductase (n-C16:0), EC 2.3.1.86
   3-Oxohexadecanoyl-[acyl-carrier protein] + H+ + NADPH <=> R-3-hydroxypalmitoyl-[acyl-carrier protein] + NADP+  (cytosol)
   Genes: WP_036943593.1 or WP_036944343.1

35. 3-hydroxyacyl-[acyl-carrier-protein] dehydratase (n-C16:0), EC 4.2.1.59
   R-3-hydroxypalmitoyl-[acyl-carrier protein] => H2O + Trans-Hexadec-2-enoyl-[acyl-carrier protein]  (cytosol)
   Genes: WP_036942674.1

36. Enoyl-[acyl-carrier-protein] reductase (NADH) (n-C16:0), EC 1.3.1.9
   H+ + NADH + Trans-Hexadec-2-enoyl-[acyl-carrier protein] => NAD+ + Palmitoyl-ACP (n-C16:0ACP)  (cytosol)

37. 3-oxoacyl-[acyl-carrier-protein] synthase (n-C18:0), EC 2.3.1.41
   H+ + Malonyl-[acyl-carrier protein] + Palmitoyl-ACP (n-C16:0ACP) => 3-Oxooctadecanoyl-[acyl-carrier protein] + Acyl carrier protein + CO2  (cytosol)
   Genes: WP_036942220.1 or WP_036944345.1 or WP_081927088.1

38. 3-oxoacyl-[acyl-carrier-protein] reductase (n-C18:0), EC 1.1.1.100
   3-Oxooctadecanoyl-[acyl-carrier protein] + H+ + NADPH <=> (R)-3-Hydroxyoctadecanoyl-[acyl-carrier protein] + NADP+  (cytosol)
   Genes: WP_036943593.1 or WP_036944343.1

39. 3-hydroxyacyl-[acyl-carrier-protein] dehydratase (n-C18:0), EC 4.2.1.61
   (R)-3-Hydroxyoctadecanoyl-[acyl-carrier protein] => H2O + Trans-octadec-2-enoyl-[acyl-carrier protein]  (cytosol)
   Genes: WP_036942674.1

40. Enoyl-[acyl-carrier-protein] reductase (NADH) (n-C18:0), EC 1.3.1.9
   H+ + NADH + Trans-octadec-2-enoyl-[acyl-carrier protein] => NAD+ + Octadecanoyl-ACP (n-C18:0ACP)  (cytosol)

41. Acyl-[acyl-carrier-protein] synthetase  (n-C14:1), EC 6.2.1.20
   Acyl carrier protein + ATP + Tetradecenoate (n-C14:1) => AMP + Diphosphate + Cis-tetradec-7-enoyl-[acyl-carrier protein] (n-C14:1)  (cytosol)
   Genes: WP_036940073.1

42. Fatty-acyl-ACP hydrolase, EC 3.1.2.14
   H2O + Cis-tetradec-7-enoyl-[acyl-carrier protein] (n-C14:1) => Acyl carrier protein + H+ + Tetradecenoate (n-C14:1)  (cytosol)
   Genes: WP_036938988.1

43. Acyl-[acyl-carrier-protein] synthetase  (n-C16:0), EC 6.2.1.20
   Acyl carrier protein + ATP + Hexadecanoate (n-C16:0) => AMP + Palmitoyl-ACP (n-C16:0ACP) + Diphosphate  (cytosol)
   Genes: WP_036940073.1

44. Fatty-acyl-ACP hydrolase, EC 3.1.2.14
   H2O + Palmitoyl-ACP (n-C16:0ACP) => Acyl carrier protein + H+ + Hexadecanoate (n-C16:0)  (cytosol)
   Genes: WP_036938988.1

45. Acyl-[acyl-carrier-protein] synthetase  (n-C16:1)
   Acyl carrier protein + ATP + Hexadecenoate (n-C16:1) => AMP + Cis-hexadec-9-enoyl-[acyl-carrier protein] (n-C16:1) + Diphosphate  (cytosol)
   Genes: WP_036940073.1

46. Fatty-acyl-ACP hydrolase, EC 3.1.2.14
   H2O + Cis-hexadec-9-enoyl-[acyl-carrier protein] (n-C16:1) => Acyl carrier protein + H+ + Hexadecenoate (n-C16:1)  (cytosol)
   Genes: WP_036938988.1

47. Acyl-[acyl-carrier-protein] synthetase  (n-C18:1)
   Acyl carrier protein + ATP + Octadecenoate (n-C18:1) => AMP + Cis-octadec-11-enoyl-[acyl-carrier protein] (n-C18:1) + Diphosphate  (cytosol)
   Genes: WP_036940073.1

48. Acyl-[acyl-carrier-protein] synthetase  (n-C18:0), EC 6.2.1.20
   Acyl carrier protein + ATP + Octadecanoate (n-C18:0) => AMP + Octadecanoyl-ACP (n-C18:0ACP) + Diphosphate  (cytosol)
   Genes: WP_036940073.1

49. Acyl-[acyl-carrier-protein] synthetase  (n-C12:0), EC 6.2.1.
   Acyl carrier protein + ATP + Dodecanoate (n-C12:0) => AMP + Dodecanoyl-ACP (n-C12:0ACP) + Diphosphate  (cytosol)
   Genes: WP_036940073.1

50. 3-oxoacyl-[acyl-carrier-protein] synthase (n-C14:0), EC 2.3.1.86
   Dodecanoyl-ACP (n-C12:0ACP) + H+ + Malonyl-[acyl-carrier protein] => 3-Oxotetradecanoyl-[acyl-carrier protein] + Acyl carrier protein + CO2  (cytosol)
   Genes: WP_036942220.1 or WP_036944345.1 or WP_081927088.1

51. 3-oxoacyl-[acyl-carrier-protein] reductase (n-C14:0), EC 2.3.1.86
   3-Oxotetradecanoyl-[acyl-carrier protein] + H+ + NADPH <=> (R)-3-Hydroxytetradecanoyl-[acyl-carrier protein] + NADP+  (cytosol)
   Genes: WP_036943593.1 or WP_036944343.1

52. 3-hydroxyacyl-[acyl-carrier-protein] dehydratase (n-C14:0), EC 4.2.1.59
   (R)-3-Hydroxytetradecanoyl-[acyl-carrier protein] => H2O + Trans-Tetradec-2-enoyl-[acyl-carrier protein]  (cytosol)
   Genes: WP_036942674.1

53. Enoyl-[acyl-carrier-protein] reductase (NADH) (n-C14:0), EC 2.3.1.-
   H+ + NADH + Trans-Tetradec-2-enoyl-[acyl-carrier protein] => Myristoyl-ACP (n-C14:0ACP) + NAD+  (cytosol)

54. Fatty-acyl-ACP hydrolase, EC 3.1.2.14
   H2O + Myristoyl-ACP (n-C14:0ACP) => Acyl carrier protein + H+ + Tetradecanoate (n-C14:0)  (cytosol)
   Genes: WP_036938988.1

55. Acyl-[acyl-carrier-protein] synthetase  (n-C10:0), EC 6.2.1.20
   Acyl carrier protein + ATP + Decanoate (n-C10:0) => AMP + Decanoyl-ACP (n-C10:0ACP) + Diphosphate  (cytosol)
   Genes: WP_036940073.1

56. 3-oxoacyl-[acyl-carrier-protein] synthase (n-C12:0), EC 2.3.1.86
   Decanoyl-ACP (n-C10:0ACP) + H+ + Malonyl-[acyl-carrier protein] => 3-Oxododecanoyl-[acyl-carrier protein] + Acyl carrier protein + CO2  (cytosol)
   Genes: WP_036942220.1 or WP_036944345.1 or WP_081927088.1

57. 3-oxoacyl-[acyl-carrier-protein] reductase (n-C12:0), EC 2.3.1.86
   3-Oxododecanoyl-[acyl-carrier protein] + H+ + NADPH <=> (R)-3-Hydroxydodecanoyl-[acyl-carrier protein] + NADP+  (cytosol)
   Genes: WP_036943593.1 or WP_036944343.1

58. 3-hydroxyacyl-[acyl-carrier-protein] dehydratase (n-C12:0), EC 4.2.1.59
   (R)-3-Hydroxydodecanoyl-[acyl-carrier protein] => H2O + Trans-Dodec-2-enoyl-[acyl-carrier protein]  (cytosol)
   Genes: WP_036942674.1

59. Enoyl-[acyl-carrier-protein] reductase (NADH) (n-C12:0), EC 2.3.1.-
   H+ + NADH + Trans-Dodec-2-enoyl-[acyl-carrier protein] => Dodecanoyl-ACP (n-C12:0ACP) + NAD+  (cytosol)

60. Fatty-acyl-ACP hydrolase, EC 3.1.2.21
   Dodecanoyl-ACP (n-C12:0ACP) + H2O => Acyl carrier protein + Dodecanoate (n-C12:0) + H+  (cytosol)
   Genes: WP_036938988.1

61. Acyl-[acyl-carrier-protein] synthetase  (n-C8:0), EC 6.2.1.
   Acyl carrier protein + ATP + Octanoate (n-C8:0) => AMP + Octanoyl-ACP (n-C8:0ACP) + Diphosphate  (cytosol)
   Genes: WP_036940073.1

62. Fatty-acyl-ACP hydrolase, EC 3.1.2.21
   H2O + Octanoyl-ACP (n-C8:0ACP) => Acyl carrier protein + H+ + Octanoate (n-C8:0)  (cytosol)
   Genes: WP_036938988.1

63. Fatty-acyl-ACP hydrolase, EC 3.1.2.21
   Decanoyl-ACP (n-C10:0ACP) + H2O => Acyl carrier protein + Decanoate (n-C10:0) + H+  (cytosol)
   Genes: WP_036938988.1

64. D-alanine-D-alanine ligase (reversible), EC 6.3.2.4
   2 D-Alanine + ATP <=> ADP + D-Alanyl-D-alanine + H+ + Phosphate  (cytosol)
   Genes: WP_036936863.1 or WP_036943910.1

65. UDP-N-acetylmuramoyl-L-alanyl-D-glutamyl-meso-2,6-diaminopimeloyl-D-alanyl-D-alanine synthetase, EC 6.3.2.10
   D-Alanyl-D-alanine + ATP + UDP-N-acetylmuramoyl-L-alanyl-D-gamma-glutamyl-meso-2,6-diaminopimelate => ADP + H+ + Phosphate + UDP-N-acetylmuramoyl-L-alanyl-D-glutamyl-meso-2,6-diaminopimeloyl-D-alanyl-D-alanine  (cytosol)
   Genes: WP_036939629.1

66. Phospho-N-acetylmuramoyl-pentapeptide-transferase (meso-2,6-diaminopimelate), EC 2.7.8.13
   Undecaprenyl phosphate + UDP-N-acetylmuramoyl-L-alanyl-D-glutamyl-meso-2,6-diaminopimeloyl-D-alanyl-D-alanine => Undecaprenyl-diphospho-N-acetylmuramoyl-L-alanyl-D-glutamyl-meso-2,6-diaminopimeloyl-D-alanyl-D-alanine + UMP  (cytosol)
   Genes: WP_036939632.1

67. UDP-N-acetylglucosamine-N-acetylmuramyl-(pentapeptide)pyrophosphoryl-undecaprenol N-acetylglucosamine transferase, EC 2.4.1.227
   UDP-N-acetyl-D-glucosamine + Undecaprenyl-diphospho-N-acetylmuramoyl-L-alanyl-D-glutamyl-meso-2,6-diaminopimeloyl-D-alanyl-D-alanine => H+ + Undecaprenyl-diphospho-N-acetylmuramoyl-(N-acetylglucosamine)-L-ala-D-glu-meso-2,6-diaminopimeloyl-D-ala-D-ala + UDP  (cytosol)
   Genes: WP_036939637.1 or WP_036942080.1 or WP_050753812.1

68. PBP substrate translocator
   Undecaprenyl-diphospho-N-acetylmuramoyl-(N-acetylglucosamine)-L-ala-D-glu-meso-2,6-diaminopimeloyl-D-ala-D-ala [cytosol] <=> Undecaprenyl-diphospho-N-acetylmuramoyl-(N-acetylglucosamine)-L-ala-D-glu-meso-2,6-diaminopimeloyl-D-ala-D-ala [extracellular space]
   Genes: WP_036940378.1

69. Murein polymerizing transglycosylase 2 (three linked units)
   Two linked disacharide pentapeptide murein units (uncrosslinked, middle of chain) + Undecaprenyl-diphospho-N-acetylmuramoyl-(N-acetylglucosamine)-L-ala-D-glu-meso-2,6-diaminopimeloyl-D-ala-D-ala => H+ + Three linked disacharide pentapeptide murein units (uncrosslinked, middle of chain) + Undecaprenyl diphosphate  (extracellular space)
   Genes: WP_036941604.1

70. Murein crosslinking transpeptidase 1A:(A2pm->D-ala) (periplasm)
   Three linked disacharide pentapeptide murein units (uncrosslinked, middle of chain) => 2 D-Alanine + Three disacharide linked murein units (pentapeptide crosslinked tetrapeptide (A2pm->D-ala) tetrapeptide corsslinked tetrapeptide (A2pm->D-ala)) (middle of chain)  (extracellular space)
   Genes: WP_036941604.1

71. Murein D,D-carboxypeptidase (murein5px4px4p) (periplasm), EC 3.4.16.4
   H2O + Three disacharide linked murein units (pentapeptide crosslinked tetrapeptide (A2pm->D-ala) tetrapeptide corsslinked tetrapeptide (A2pm->D-ala)) (middle of chain) => D-Alanine + Three disacharide linked murein units (tetrapeptide crosslinked tetrapeptide (A2pm->D-ala) & tetrapeptide corsslinked tetrapeptide (A2pm->D-ala)) (middle of chain)  (extracellular space)
   Genes: WP_036946637.1

72. Undecaprenyl-diphosphatase (periplasm)
   H2O + Undecaprenyl diphosphate => H+ + Phosphate + Undecaprenyl phosphate  (extracellular space)
   Genes: WP_036935498.1 or WP_036937221.1

73. Murein polymerizing transglycosylase
   2 Undecaprenyl-diphospho-N-acetylmuramoyl-(N-acetylglucosamine)-L-ala-D-glu-meso-2,6-diaminopimeloyl-D-ala-D-ala => 2 H+ + Two linked disacharide pentapeptide murein units (uncrosslinked, middle of chain) + 2 Undecaprenyl diphosphate  (extracellular space)
   Genes: WP_036941604.1

74. Murein crosslinking transpeptidase 1A:(A2pm->D-ala) (periplasm)
   Two linked disacharide pentapeptide murein units (uncrosslinked, middle of chain) => D-Alanine + Two disacharide linked murein units, pentapeptide crosslinked tetrapeptide (A2pm->D-ala) (middle of chain)  (extracellular space)
   Genes: WP_036941604.1

75. Murein D,D-carboxypeptidase (murein5px4p) (periplasm), EC 3.4.16.4
   H2O + Two disacharide linked murein units, pentapeptide crosslinked tetrapeptide (A2pm->D-ala) (middle of chain) => D-Alanine + Two disacharide linked murein units, tetrapeptide corsslinked tetrapeptide (A2pm->D-ala) (middle of chain)  (extracellular space)
   Genes: WP_036946637.1

76. Murein crosslinking transpeptidase 1B:(A2pm->A2pm) (periplasm)
   Two linked disacharide pentapeptide murein units (uncrosslinked, middle of chain) => D-Alanyl-D-alanine + Two disacharide linked murein units, pentapeptide corsslinked tripeptide (A2pm->A2pm) (middle of chain)  (extracellular space)
   Genes: WP_036941604.1

77. Murein D,D-carboxypeptidase (murein5p5p) (periplasm), EC 3.4.16.4
   H2O + Two linked disacharide pentapeptide murein units (uncrosslinked, middle of chain) => D-Alanine + Two linked disacharide pentapeptide and tetrapeptide murein units (uncrosslinked, middle of chain)  (extracellular space)
   Genes: WP_036946637.1

78. Murein D,D-carboxypeptidase (murein5p4p) (periplasm), EC 3.4.16.4
   H2O + Two linked disacharide pentapeptide and tetrapeptide murein units (uncrosslinked, middle of chain) => D-Alanine + Two linked disacharide tetrapeptide murein units (uncrosslinked, middle of chain)  (extracellular space)
   Genes: WP_036946637.1

79. Fatty-acid-CoA ligase (decanoate transport via vectoral Co-A coupling)
   ATP [cytosol] + CoA [cytosol] + Decanoate (n-C10:0) [periplasm] + H+ [periplasm] => AMP [cytosol] + Decanoyl-CoA (n-C10:0CoA) [cytosol] + H+ [cytosol] + Diphosphate [cytosol]
   Genes: WP_036935609.1 or WP_036947313.1 or WP_081927112.1 or WP_082225151.1

80. Fatty-acid-CoA thioesterase (decanoate), EC 3.1.2.2
   Decanoyl-CoA (n-C10:0CoA) + H2O => CoA + Decanoate (n-C10:0) + H+  (cytosol)

81. Fatty-acid-CoA ligase (dodecanoate transport via vectoral Co-A coupling)
   ATP [cytosol] + CoA [cytosol] + Dodecanoate (n-C12:0) [periplasm] + H+ [periplasm] => AMP [cytosol] + Dodecanoyl-CoA (n-C12:0CoA) [cytosol] + H+ [cytosol] + Diphosphate [cytosol]
   Genes: WP_036935609.1 or WP_036947313.1 or WP_081927112.1 or WP_082225151.1

82. Fatty-acid-CoA ligase (tetradecanoate transport via vectoral Co-A coupling)
   ATP [cytosol] + CoA [cytosol] + H+ [periplasm] + Tetradecanoate (n-C14:0) [periplasm] => AMP [cytosol] + H+ [cytosol] + Diphosphate [cytosol] + Tetradecanoyl-CoA (n-C14:0CoA) [cytosol]
   Genes: WP_036935609.1 or WP_036947313.1 or WP_081927112.1 or WP_082225151.1

83. Fatty-acid-CoA thioesterase (tetradecanoate), EC 3.1.2.2
   H2O + Tetradecanoyl-CoA (n-C14:0CoA) => CoA + H+ + Tetradecanoate (n-C14:0)  (cytosol)
   Genes: WP_036942842.1

84. Fatty-acid-CoA ligase (tetradecenoate transport via vectoral Co-A coupling)
   ATP [cytosol] + CoA [cytosol] + H+ [periplasm] + Tetradecenoate (n-C14:1) [periplasm] => AMP [cytosol] + H+ [cytosol] + Diphosphate [cytosol] + Tetradecenoyl-CoA (n-C14:1CoA) [cytosol]
   Genes: WP_036935609.1 or WP_036947313.1 or WP_081927112.1 or WP_082225151.1

85. Fatty-acid-CoA thioesterase (tetradecenoate)
   H2O + Tetradecenoyl-CoA (n-C14:1CoA) => CoA + H+ + Tetradecenoate (n-C14:1)  (cytosol)

86. Fatty-acid-CoA ligase (hexadecanoate transport via vectoral Co-A coupling)
   ATP [cytosol] + CoA [cytosol] + H+ [periplasm] + Hexadecanoate (n-C16:0) [periplasm] => AMP [cytosol] + H+ [cytosol] + Palmitoyl-CoA (n-C16:0CoA) [cytosol] + Diphosphate [cytosol]
   Genes: WP_036935609.1 or WP_036947313.1 or WP_081927112.1 or WP_082225151.1

87. Fatty-acid-CoA thioesterase (hexadecanoate), EC 3.1.2.22
   H2O + Palmitoyl-CoA (n-C16:0CoA) => CoA + H+ + Hexadecanoate (n-C16:0)  (cytosol)
   Genes: WP_036942842.1

88. Fatty-acid-CoA ligase (hexadecenoate transport via vectoral Co-A coupling)
   ATP [cytosol] + CoA [cytosol] + H+ [periplasm] + Hexadecenoate (n-C16:1) [periplasm] => AMP [cytosol] + H+ [cytosol] + Hexadecenoyl-CoA (n-C16:1CoA) [cytosol] + Diphosphate [cytosol]
   Genes: WP_036935609.1 or WP_036947313.1 or WP_081927112.1 or WP_082225151.1

89. Fatty-acid-CoA thioesterase (hexadecenoate)
   H2O + Hexadecenoyl-CoA (n-C16:1CoA) => CoA + H+ + Hexadecenoate (n-C16:1)  (cytosol)
   Genes: WP_036942842.1

90. Fatty-acid-CoA ligase (octadecanoate transport via vectoral Co-A coupling)
   ATP [cytosol] + CoA [cytosol] + H+ [periplasm] + Octadecanoate (n-C18:0) [periplasm] => AMP [cytosol] + H+ [cytosol] + Diphosphate [cytosol] + Stearoyl-CoA (n-C18:0CoA) [cytosol]
   Genes: WP_036935609.1 or WP_036947313.1 or WP_081927112.1 or WP_082225151.1

91. Fatty-acid-CoA thioesterase (octadecanoate), EC 3.1.2.2
   H2O + Stearoyl-CoA (n-C18:0CoA) => CoA + H+ + Octadecanoate (n-C18:0)  (cytosol)

92. Fatty-acid-CoA ligase (octadecenoate transport via vectoral Co-A coupling)
   ATP [cytosol] + CoA [cytosol] + H+ [periplasm] + Octadecenoate (n-C18:1) [periplasm] => AMP [cytosol] + H+ [cytosol] + Octadecenoyl-CoA (n-C18:1CoA) [cytosol] + Diphosphate [cytosol]
   Genes: WP_036935609.1 or WP_036947313.1 or WP_081927112.1 or WP_082225151.1

93. Fatty-acid-CoA thioesterase (octadecenoate)
   H2O + Octadecenoyl-CoA (n-C18:1CoA) => CoA + H+ + Octadecenoate (n-C18:1)  (cytosol)

94. Fatty-acid-CoA ligase (hexanoate transport via vectoral Co-A coupling)
   ATP [cytosol] + CoA [cytosol] + H+ [periplasm] + Hexanoate (n-C6:0) [periplasm] => AMP [cytosol] + H+ [cytosol] + Hexanoyl-CoA (n-C6:0CoA) [cytosol] + Diphosphate [cytosol]
   Genes: WP_036935609.1 or WP_036947313.1 or WP_081927112.1 or WP_082225151.1

95. Fatty-acid-CoA ligase (octanoate transport via vectoral Co-A coupling)
   ATP [cytosol] + CoA [cytosol] + H+ [periplasm] + Octanoate (n-C8:0) [periplasm] => AMP [cytosol] + H+ [cytosol] + Octanoyl-CoA (n-C8:0CoA) [cytosol] + Diphosphate [cytosol]
   Genes: WP_036935609.1 or WP_036947313.1 or WP_081927112.1 or WP_082225151.1

96. Fatty-acid-CoA thioesterase (octanoate)
   H2O + Octanoyl-CoA (n-C8:0CoA) => CoA + H+ + Octanoate (n-C8:0)  (cytosol)

97. Glucosamine-1-phosphate N-acetyltransferase, EC 2.3.1.157
   Acetyl-CoA + D-Glucosamine 1-phosphate => N-Acetyl-D-glucosamine 1-phosphate + CoA + H+  (cytosol)
   Genes: WP_036942662.1

98. UDP-N-acetylglucosamine diphosphorylase, EC 2.7.7.23
   N-Acetyl-D-glucosamine 1-phosphate + H+ + UTP => Diphosphate + UDP-N-acetyl-D-glucosamine  (cytosol)
   Genes: WP_036942662.1

99. UDP-N-acetylglucosamine 1-carboxyvinyltransferase, EC 2.5.1.7
   Phosphoenolpyruvate + UDP-N-acetyl-D-glucosamine => Phosphate + UDP-N-acetyl-3-O-(1-carboxyvinyl)-D-glucosamine  (cytosol)
   Genes: WP_036935211.1 or WP_036939638.1 or WP_036939984.1 or WP_081927312.1

100. UDP-N-acetylenolpyruvoylglucosamine reductase, EC 1.3.1.98
   H+ + NADPH + UDP-N-acetyl-3-O-(1-carboxyvinyl)-D-glucosamine => NADP+ + UDP-N-acetylmuramate  (cytosol)
   Genes: WP_050753623.1

101. UDP-N-acetylmuramoyl-L-alanine synthetase, EC 6.3.2.8
   L-Alanine + ATP + UDP-N-acetylmuramate => ADP + H+ + Phosphate + UDP-N-acetylmuramoyl-L-alanine  (cytosol)
   Genes: WP_036942671.1

102. UDP-N-acetylmuramoyl-L-alanyl-D-glutamate synthetase, EC 6.3.2.9
   ATP + D-Glutamate + UDP-N-acetylmuramoyl-L-alanine => ADP + H+ + Phosphate + UDP-N-acetylmuramoyl-L-alanyl-D-glutamate  (cytosol)
   Genes: WP_036943724.1

103. UDP-N-acetylmuramoyl-L-alanyl-D-glutamyl-meso-2,6-diaminopimelate synthetase, EC 6.3.2.13
   Meso-2,6-Diaminoheptanedioate + ATP + UDP-N-acetylmuramoyl-L-alanyl-D-glutamate => ADP + H+ + Phosphate + UDP-N-acetylmuramoyl-L-alanyl-D-gamma-glutamyl-meso-2,6-diaminopimelate  (cytosol)
   Genes: WP_036939627.1 or WP_036946157.1

104. Alpha-D-glucose cytidylyltransferase, EC 2.7.7.33
   CTP + D-Glucose 1-phosphate + H+ <=> Diphosphate + CDP-glucose  (cytosol)
   Genes: WP_036945015.1

105. CDP glucose 4 6 dehydratase, EC 4.2.1.45
   CDP-glucose => H2O + CDP-4-dehydro-6-deoxy-D-glucose  (cytosol)

106. CDP 4 dehydro 6 deoxyglucose reductase
   H+ + NADH + CDP-4-dehydro-6-deoxy-D-glucose => H2O + NAD+ + CDP-4-dehydro-3-6-dideoxy-D-glucose  (cytosol)

107. CDP abequose synthase
   H+ + NADH + CDP-4-dehydro-3-6-dideoxy-D-glucose => NAD+ + CDP-abequose  (cytosol)

108. Glucose-1-phosphate thymidylyltransferase, EC 2.7.7.24
   DTTP + D-Glucose 1-phosphate + H+ => DTDPglucose + Diphosphate  (cytosol)
   Genes: WP_036935149.1 or WP_036945015.1

109. DTDPglucose 4,6-dehydratase, EC 4.2.1.46
   DTDPglucose => DTDP-4-dehydro-6-deoxy-D-glucose + H2O  (cytosol)
   Genes: WP_036935151.1 or WP_036936352.1 or WP_036944986.1 or WP_081926931.1

110. DTDP-4-dehydrorhamnose 3,5-epimerase, EC 5.1.3.13
   DTDP-4-dehydro-6-deoxy-D-glucose => DTDP-4-dehydro-6-deoxy-L-mannose  (cytosol)
   Genes: WP_036935152.1

111. DTDP-4-dehydrorhamnose reductase, EC 1.1.1.133
   DTDP-4-dehydro-6-deoxy-L-mannose + H+ + NADPH => DTDP-L-rhamnose + NADP+  (cytosol)
   Genes: WP_036935146.1

112. UTP-glucose-1-phosphate uridylyltransferase (irreversible), EC 2.7.7.9
   D-Glucose 1-phosphate + H+ + UTP => Diphosphate + UDPglucose  (cytosol)
   Genes: WP_036939924.1

113. UDPglucose 6-dehydrogenase, EC 1.1.1.22
   H2O + 2 NAD+ + UDPglucose => 3 H+ + 2 NADH + UDP-D-glucuronate  (cytosol)
   Genes: WP_036938003.1 or WP_050753860.1

114. Glutamine-fructose-6-phosphate transaminase, EC 2.6.1.16
   D-Fructose 6-phosphate + L-Glutamine => D-Glucosamine 6-phosphate + L-Glutamate  (cytosol)
   Genes: WP_036938418.1

115. Phosphoglucosamine mutase, EC 5.4.2.10
   D-Glucosamine 1-phosphate <=> D-Glucosamine 6-phosphate  (cytosol)
   Genes: WP_036938415.1

116. Glutamate racemase, EC 5.1.1.3
   D-Glutamate <=> L-Glutamate  (cytosol)
   Genes: WP_036936865.1

117. Mannose-1-phosphate guanylyltransferase (GDP), EC 2.7.7.22
   GDP + H+ + D-Mannose 1-phosphate => GDP-D-mannose + Phosphate  (cytosol)
   Genes: WP_036937999.1

118. GDP-mannose mannosyl hydrolase
   GDP-D-mannose + H2O => GDP + H+ + D-Mannose  (cytosol)

119. Murein D,D-carboxypeptidase (murein5p3p) (periplasm), EC 3.4.16.4
   H2O + Two linked disacharide pentapeptide and tripeptide murein units (uncrosslinked, middle of chain) => D-Alanine + Two linked disacharide tetrapeptide and tripeptide murein units (uncrosslinked, middle of chain)  (extracellular space)
   Genes: WP_036946637.1

120. O-antigen Acetyl-Transferase
   Acetyl-CoA + Undecaprenyl diphosphate galactose-rhamnose-mannose-abequose => CoA + Undecaprenyl diphosphate galactose-rhamnose-mannose-abequose-acetyl  (cytosol)

121. Undecaprenyl-diphosphatase
   H2O + Undecaprenyl diphosphate => H+ + Phosphate + Undecaprenyl phosphate  (cytosol)
   Genes: WP_036935498.1 or WP_036937221.1

Genes: WP_036942674.1, WP_036943593.1, WP_036944343.1, WP_036942220.1, WP_036944345.1, WP_081927088.1, WP_036940073.1, WP_036936863.1, WP_036943910.1, WP_036938988.1, WP_036942842.1, WP_036935609.1, WP_036947313.1, WP_081927112.1, WP_082225151.1, WP_036942662.1, WP_036945015.1, WP_036935149.1, WP_036939924.1, WP_036938418.1, WP_036936865.1, WP_036937999.1, WP_036941604.1, WP_036946637.1, WP_036939632.1, WP_036938415.1, WP_036935152.1, WP_036935146.1, WP_036935151.1, WP_036936352.1, WP_036944986.1, WP_081926931.1, WP_036939627.1, WP_036946157.1, WP_036940378.1, WP_036935211.1, WP_036939638.1, WP_036939984.1, WP_081927312.1, WP_036939637.1, WP_036942080.1, WP_050753812.1, WP_036943724.1, WP_036942671.1, WP_050753623.1, WP_036935498.1, WP_036937221.1, WP_036938003.1, WP_050753860.1, WP_036939629.1

Subsystem: Cell Envelope Biosynthesis